TRNA-queuosine biosynthesis in Ameyamaea chiangmaiensis

Class: tRNA modification. Proteins placed by automatic annotation (unreviewed entries).

Member: preQ1 synthase (EC 1.7.1.13). Genes: queF (HUK82_09910, A0A850PF50)
  7-aminomethyl-7-carbaguanine + 2 NADP(+) = 7-cyano-7-carbaguanine + 2 NADPH + 3 H(+) [RHEA:13409]
Member: tRNA-guanosine(34) preQ1 transglycosylase (EC 2.4.2.29). Genes: tgt (HUK82_09850, A0A850PA05)
  7-aminomethyl-7-carbaguanine + guanosine(34) in tRNA = 7-aminomethyl-7-carbaguanosine(34) in tRNA + guanine [RHEA:24104]
Member: S-adenosylmethionine:tRNA ribosyltransferase-isomerase (EC 2.4.99.17). Genes: queA (HUK82_09845, A0A850PD85)
  7-aminomethyl-7-carbaguanosine(34) in tRNA + S-adenosyl-L-methionine = epoxyqueuosine(34) in tRNA + adenine + L-methionine + 2 H(+) [RHEA:32155]
Member: epoxyqueuosine reductase (EC 1.17.99.6). Genes: queG (HUK82_09855, A0A850P8C0), queH (HUK82_04850, A0A850PFI9)
  epoxyqueuosine(34) in tRNA + AH2 = queuosine(34) in tRNA + A + H2O [RHEA:32159]
